Menaquinone biosynthesis in Rhodocyclaceae bacterium Thauera-like

Genome GCA_002863805.1 (Betaproteobacteria); 4 of 12 orthologous groups present.

- MenH, 2-succinyl-6-hydroxy-2,4-cyclohexadiene-1-carboxylate synthase (COG0596; EC 4.2.99.20): B4966_01090 (AUL98921.1, 300 aa), B4966_04870 (AUL99578.1, 269 aa), B4966_05545 (AUL99684.1, 308 aa), B4966_06880 (AUL99909.1, 248 aa), B4966_08290 (AUM00166.1, 319 aa), B4966_08360 (AUM00179.1, 268 aa)
- MenE/FadK, O-succinylbenzoic acid-CoA ligase (COG0318; EC 6.2.1.26): B4966_04265 (AUL99469.1, 558 aa), B4966_07020 (AUL99933.1, 550 aa), B4966_11280 (AUM00684.1, 528 aa)
- FadM, 1,4-dihydroxy-2-naphthoyl-CoA hydrolase (COG0824; EC 3.1.2.28): B4966_00460 (AUM01365.1, 139 aa), B4966_05645 (AUL99703.1, 139 aa), B4966_14900 (AUM01304.1, 142 aa)
- MenA, 1,4-dihydroxy-2-naphthoate polyprenyltransferase (COG1575; EC 2.5.1.74): B4966_01775 (AUL99044.1, 328 aa)
Not found in this genome: MenF (COG1169), MenD (COG1165), MenC (COG1441), MenB (COG0447), MqnA (COG1427), Add (COG1816), MtnN (COG0775), MqnD (COG2107)
